AGORA2 Tessaracoccus massiliensis SIT6, a genome-scale metabolic model of Tessaracoccus massiliensis SIT6: subsystems with one or two reactions

Carbon fixation pathways in prokaryotes
- 3-hydroxypropanoyl-CoA(4-) <=> H2O + acryloyl-CoA(4-) in the cytosol. 3-Hydroxypropionyl-CoA hydro-lyase, encoded by BN1186_RS09245 or BN1186_RS15230 or BN1186_RS05245.

Aminobenzoate degradation
- 4-nitrophenyl phosphate(2-) + H2O => H+ + phosphate + 4-Hydroxynitrobenzene, p-Nitrophenol in the cytosol. 4-Nitrophenyl phosphate phosphohydrolase (EC 3.1.3.1, 3.1.3.2, 3.1.3.41), encoded by BN1186_RS11065.

Butanoate metabolism
- crotonoyl-CoA(4-) + H+ + NADH <=> Butanoyl-CoA + NAD+ in the cytosol. acyl-CoA dehydrogenase (butanoyl-CoA) (EC 1.3.8.1), encoded by BN1186_RS04070.
- (R)-Acetoin + CoA + NAD+ <=> Acetaldehyde + Acetyl-CoA + H+ + NADH in the cytosol. acetoin dehydrogenase complex (EC 2.3.1.190), encoded by unknown genes and BN1186_RS06600 and BN1186_RS06600.

Biotin metabolism
- Holocarboxylase (biotin covalent bound to Lys residue of apoC) + ATP + Bicarbonate => ADP + Carboxybiotin-carboxyl-carrier protein + H+ + phosphate in the cytosol. biotin-carboxyl-carrier-protein:carbon-dioxide ligase (ADP-forming), encoded by BN1186_RS04460 and unknown genes and BN1186_RS04460.
- S-Adenosyl-L-methionine + Dethiobiotin + Sulfur => Biotin + 5-Deoxyadenosine + H+ + L-methionine in the cytosol. Biotin synthase (EC 2.8.1.6), encoded by BN1186_RS04885.

Glyoxylate and dicarboxylate metabolism
- ATP + D-xylulose => ADP + H+ + D-Xylulose 1-phosphate in the cytosol. Ketohexokinase (D-Xylulose) (EC 2.7.1.5), no gene assigned.
- D-Xylulose 1-phosphate <=> Dihydroxyacetone phosphate + glycolaldehyde in the cytosol. D-Fructose 1-Phosphate D-Glyceraldehyde-3-Phosphate-Lyase (EC 4.1.2.19), no gene assigned.

Nucleotide sugar metabolism
- dTTP + D-Glucose 1-phosphate + H+ => dTDP-glucose(2-) + Diphosphate in the cytosol. Glucose-1-Phosphate Thymidylyltransferase (EC 2.7.7.24), encoded by BN1186_RS03140 or BN1186_RS02945 or BN1186_RS02030.
- dTDP-glucose(2-) => dTDP-4-dehydro-6-deoxy-alpha-D-glucose(2-) + H2O in the cytosol. DTDPglucose 4, 6-Dehydratase (EC 4.2.1.46), encoded by BN1186_RS02940 or BN1186_RS03145.

tRNA Charging
- L-Glutamyl-tRNA(Glu) + H+ + NADPH => L-Glutamate 1-semialdehyde + NADP+ + tRNA (Glu) in the cytosol. glutamyl-tRNA reductase (EC 1.2.1.70), encoded by BN1186_RS11325.
- ATP + L-glutamate + tRNA (Glu) => AMP + L-Glutamyl-tRNA(Glu) + Diphosphate in the cytosol. Glutamyl-tRNA synthetase (EC 6.1.1.17), encoded by BN1186_RS15085.

Tetrahydrobiopterin metabolism
- GTP + H2O => 7,8-dihydroneopterin 3-triphosphate(4-) + Formate + H+ in the cytosol. GTP Cyclohydrolase I (EC 3.5.4.16), encoded by BN1186_RS07130.

Ascorbate and aldarate metabolism
- L-ascorbate + H+ <=> L-xylo-Hexulonolactone in the cytosol. L-gulono-1,4-lactone oxidase (EC 1.1.3.8), encoded by BN1186_RS09705.
- L-gulono-1,4-lactone + O2 => Hydrogen peroxide + L-xylo-Hexulonolactone in the cytosol. L-gulono-1,4-lactone oxidase (EC 1.1.3.8), encoded by BN1186_RS09705.

Miscellaneous
- CO2 + H2O <=> H+ + Bicarbonate in the cytosol. Carboxylic Acid Dissociation (EC 4.2.1.1), encoded by BN1186_RS12645.

Squalene and cholesterol synthesis
- Isopentenyl diphosphate <=> Dimethylallyl diphosphate in the cytosol. Isopentenyl-Diphosphate D-Isomerase (EC 5.3.3.2), encoded by BN1186_RS07845.

Nitrogen metabolism
- Menaquinol 8 [cytosol] + 2 Nitric oxide [extracellular space] <=> H2O [extracellular space] + Menaquinone 8 [cytosol] + Nitrous oxide [extracellular space]. Nitrous-oxide:(acceptor) oxidoreductase (NO-forming) (EC 1.7.2.5), encoded by BN1186_RS13895.

Oxidative phosphorylation
- H2O + Diphosphate => H+ + 2 phosphate in the cytosol. Inorganic Diphosphatase (EC 3.6.1.1), encoded by BN1186_RS05345 or BN1186_RS07160.

Lipoate metabolism
- ATP + Lipoate <=> lipoyl-AMP(1-) + Diphosphate in the cytosol. RE1944 (EC 2.3.1.65), encoded by BN1186_RS06690.

Lipopolysaccharide biosynthesis
- dTDP-4-dehydro-6-deoxy-L-mannose(2-) + H+ + NADPH <=> dTDP-L-rhamnose + NADP+ in the cytosol. dTDP-4-dehydrorhamnose reductase, reversible (EC 1.1.1.133), encoded by BN1186_RS02570 or BN1186_RS03160 or BN1186_RS02925.

Others
- H2O + Peptide-L-methionine + Oxidized thioredoxin <=> Peptide-L-methionine (R)-S-oxide + Reduced thioredoxin in the cytosol. Peptide-methionine thioredoxin-disulfide S-oxidoreductase, encoded by BN1186_RS12515.

Sulfur metabolism
- H+ + NADPH + Oxidized thioredoxin <=> NADP+ + Reduced thioredoxin in the cytosol. Thioredoxin reductase (EC 1.8.1.9), encoded by BN1186_RS00925 or BN1186_RS10140.